L-methionine biosynthesis via salvage pathway in Cytobacillus depressus

Class: Amino-acid biosynthesis. Proteins placed by automatic annotation (unreviewed entries).

Sub-pathway: S-methyl-5-thio-alpha-D-ribose 1-phosphate from S-methyl-5'-thioadenosine (hydrolase route)
Step 1 of 2: adenosylhomocysteine nucleosidase (EC 3.2.2.9); methylthioadenosine nucleosidase (EC 3.2.2.16). Genes: mtnN (F7731_03555, A0A6L3VAD3)
  S-methyl-5'-thioadenosine + H2O = 5-(methylsulfanyl)-D-ribose + adenine [RHEA:13617]
  S-adenosyl-L-homocysteine + H2O = S-(5-deoxy-D-ribos-5-yl)-L-homocysteine + adenine [RHEA:17805]
  5'-deoxyadenosine + H2O = 5-deoxy-D-ribose + adenine [RHEA:29859]
Step 2 of 2: S-methyl-5-thioribose kinase (EC 2.7.1.100). Genes: mtnK (F7731_25565, A0A6L3V3P2)
  5-(methylsulfanyl)-D-ribose + ATP = 5-(methylsulfanyl)-alpha-D-ribose 1-phosphate + ADP + H(+) [RHEA:22312]

Sub-pathway: L-methionine from S-methyl-5-thio-alpha-D-ribose 1-phosphate
Step 1 of 6: S-methyl-5-thioribose-1-phosphate isomerase (EC 5.3.1.23). Genes: mtnA (F7731_25570, A0A6L3UX15)
  5-(methylsulfanyl)-alpha-D-ribose 1-phosphate = 5-(methylsulfanyl)-D-ribulose 1-phosphate [RHEA:19989]
Step 2 of 6: methylthioribulose 1-phosphate dehydratase (EC 4.2.1.109). Genes: mtnB (F7731_25550, A0A6L3UYN5)
  5-(methylsulfanyl)-D-ribulose 1-phosphate = 5-methylsulfanyl-2,3-dioxopentyl phosphate + H2O [RHEA:15549]
Step 3 of 6: 2,3-diketo-5-methylthiopentyl-1-phosphate enolase (EC 5.3.2.5). Genes: mtnW (F7731_25560, A0A6L3V2B2)
  5-methylsulfanyl-2,3-dioxopentyl phosphate = 2-hydroxy-5-methylsulfanyl-3-oxopent-1-enyl phosphate [RHEA:18769]
Step 4 of 6: 2-hydroxy-3-keto-5-methylthiopentenyl-1-phosphate phosphatase (EC 3.1.3.87). Genes: mtnX (F7731_25555, A0A6L3UZJ7)
  2-hydroxy-5-methylsulfanyl-3-oxopent-1-enyl phosphate + H2O = 1,2-dihydroxy-5-(methylsulfanyl)pent-1-en-3-one + phosphate [RHEA:14481]
Step 5 of 6: acireductone dioxygenase (Ni(2+)-requiring) (EC 1.13.11.53); acireductone dioxygenase (Fe(2+)-requiring) (EC 1.13.11.54). Genes: mtnD (F7731_25545, A0A6L3UWI7)
  1,2-dihydroxy-5-(methylsulfanyl)pent-1-en-3-one + O2 = 3-(methylsulfanyl)propanoate + CO + formate + 2 H(+) [RHEA:14161]
  1,2-dihydroxy-5-(methylsulfanyl)pent-1-en-3-one + O2 = 4-methylsulfanyl-2-oxobutanoate + formate + 2 H(+) [RHEA:24504]
